# Photosynthesis > photophosphorylation > cytochrome b6/f complex > assembly > CCB cytochrome b6 maturation system (system IV) > assembly factor (CCB1)

Organism: Aegilops tauschii
Source: MapMan bin assignment (PLAZA 5.0)

Genes assigned to this bin (1):
- AET3Gv21124800

Identifier: 1.1.2.9.1.1
Parent bin: Photosynthesis > photophosphorylation > cytochrome b6/f complex > assembly > CCB cytochrome b6 maturation system (system IV)
